Solute transport > carrier-mediated transport > CPA superfamily > CPA-2 family
Lonicera japonica, MapMan bin assignment (PLAZA 5.0)

Identifier: 24.2.8.2
Parent bin: Solute transport > carrier-mediated transport > CPA superfamily
Child terms with annotated genes: Solute transport > carrier-mediated transport > CPA superfamily > CPA-2 family > proton:monovalent cation antiporter (CHX) (25); Solute transport > carrier-mediated transport > CPA superfamily > CPA-2 family > proton:potassium cation antiporter (KEA) (7)

Solute transport > carrier-mediated transport > CPA superfamily > CPA-2 family > proton:monovalent cation antiporter (CHX) (25):
Lj2C1093T1, Lj8C59T6, Lj1C962G18, Lj1A1185T64, Lj8C214G2, Lj2A3G34, Lj2A214T79, Lj7A576T80, Lj8A259T65, Lj7C612G6, Lj7A692T64, Lj9A469G61, Lj8A214T70, Lj2A1094T31, Lj2C66T16, Lj2A174T88, Lj2A489G51, Lj2C98G3, Lj1A1185T65, Lj4C836G8, Lj3A842T59, Lj8A59T32, Lj7C612G7, Lj1C125T9, Lj2A1094G36

Solute transport > carrier-mediated transport > CPA superfamily > CPA-2 family > proton:potassium cation antiporter (KEA) (7):
Lj5A224T62, Lj7A516T61, Lj7A673G65, Lj8A543G13, Lj8C35G10, Lj8C548G0, Lj9C580G11
